Glycerol fermentation in Naganishia liquefaciens

Class: Polyol metabolism. Proteins placed by automatic annotation (unreviewed entries).

Sub-pathway: glycerone phosphate from glycerol (oxidative route)
Step 2 of 2: glycerone kinase (EC 2.7.1.29); triokinase (EC 2.7.1.28). Genes: NliqN6_1585 (A0A8H3TQB0)
  dihydroxyacetone + ATP = dihydroxyacetone phosphate + ADP + H(+) [RHEA:15773]
  D-glyceraldehyde + ATP = D-glyceraldehyde 3-phosphate + ADP + H(+) [RHEA:13941]
